Organism: Gossypium hirsutum
Source: MapMan bin assignment (PLAZA 5.0)

Genes assigned to this bin (2):
- Gohir.A12G003600
- Gohir.D12G003300

MapMan bin: RNA processing > RNA modification > N6-threonylcarbamoylation > KEOPS/EKC threonylcarbamoyl-AMP synthase complex > component BUD32
Identifier: 16.5.2.2.2
Parent bin: RNA processing > RNA modification > N6-threonylcarbamoylation > KEOPS/EKC threonylcarbamoyl-AMP synthase complex
